Hypothesized pathways in pathogenesis of cardiovascular disease
Organism: Danio rerio. WikiPathways WP3668.
This pathway was inferred from Homo sapiens pathway WP3668.gpml (WP3668_r142021) with a 88.0% conversion rate.
Classified as: cardiomyopathy; atherosclerosis; cardiovascular system disease; cardiovascular system disease pathway; endocardial cell; Kawasaki disease; disease pathway; aortic aneurysm; heart valve disease; cardiomyopathy pathway; hypertension

The pathways hypothesized to be involved in cardiovascular diseases begin with LTBPs and fibrillins activating a TGFBR complex. The complex can begin the canonical TGFB pathway involving SMAD proteins that target gene expression for proteins involved in endocardial and epicardial EMT, neural crest migration, ECM remodeling, cell differentiation, development and maintenance of cardiovascular structure and function. The non-canonical TGFB pathway involves the calcium-calneurin signaling pathway that also affects those functions. The TGFBR complex also activates SHCA and Tak1, which promote the function of a complex (ERK1/2, JNK1, and p38) to regulate the previously mentioned cell functions and influence the development of cardiovascular diseases. These diseases are additionally influenced by a signaling pathway involving the activation of TGFB ligands, receptors, activators, and effectors by ANG2/AT1/2R complex. This pathway is based on figure 1 from Doetschman et al.


Proteins on this pathway have targeted assays available via the CPTAC Assay Portal.

How the pathway is wired (the order is not curated; it follows the arrows of the diagram):
1. (FBN1, ltbp1, fbn2a, FBN3, LTBP2) -> tgfbr3
2. (FBN1, ltbp1, fbn2a, FBN3, LTBP2) -> tgfbr2a:tgfbr1a:smad2 {P}:smad3a {P} complex
3. tgfbr3 -> tgfbr2a:tgfbr1a:smad2 {P}:smad3a {P} complex
4. tgfbr2a:tgfbr1a:smad2 {P}:smad3a {P} complex binds smad4a
5. tgfbr2a:tgfbr1a:smad2 {P}:smad3a {P} complex -> [Calcium calneurin pathway]
6. [Calcium calneurin pathway] -> (Development and maintenance of cardiovascular structure and function, ECM remodeling, Endocardial and epicardial EMT, Neural crest migration, Cell differentiation)
7. (Development and maintenance of cardiovascular structure and function, ECM remodeling, Endocardial and epicardial EMT, Neural crest migration, Cell differentiation) -> (Heart valve disease, Cardiomyopathy, Aortic aneurysm, Hypertension, Atherosclerosis, Kawasaki disease)
8. angpt2a:agtr1b complex -> mapk3:mapk8a:mapk1:mapk14b complex
9. angpt2a:agtr1b complex -> TGFB ligands, Receptors, Activators, Effectors
10. mapk3:mapk8a:mapk1:mapk14b complex -> (Development and maintenance of cardiovascular structure and function, ECM remodeling, Endocardial and epicardial EMT, Neural crest migration, Cell differentiation)
11. mapk3:mapk8a:mapk1:mapk14b complex -> (Heart valve disease, Cardiomyopathy, Aortic aneurysm, Hypertension, Atherosclerosis, Kawasaki disease)
12. TGFB ligands, Receptors, Activators, Effectors -> (Heart valve disease, Cardiomyopathy, Aortic aneurysm, Hypertension, Atherosclerosis, Kawasaki disease)
13. CU927890.1 (eng) -> tgfbr2a:tgfbr1a:smad2 {P}:smad3a {P} complex
14. tgfbr1a -> shc1
15. tgfbr1a -> nr2c2
16. shc1 -> mapk3:mapk8a:mapk1:mapk14b complex
17. nr2c2 -> mapk14b
18. flna binds tgfbr2a:tgfbr1a:smad2 {P}:smad3a {P} complex
19. (smad4a, smad2 {P}, smad3a {P}) drives transcription or translation of (postnb, runx2a, ccn2a, serpine1)

Members (24): mapk3, smad4a, mapk8a, mapk1, tgfbr2a, postnb, shc1, runx2a, fbn1, ccn2a, nr2c2, ltbp1, mapk14b, angpt2a, eng, tgfbr3, tgfbr1a, smad2, smad3a, agtr1b, serpine1, fbn2, fbn3, flna

Linked pathways: Calcium calneurin pathway
Diagram labels: Actin cytoskeleton; Target gene expression
Notes on components:
- FBN1: Firbrillins Not Specified
- ltbp1: LTBP Not Specified
- agtr1b: Identifier Not Found
- fbn2a: Firbrillins Not Specified
- FBN3: Firbrillins Not Specified
- LTBP2: LTBP Not Specified
References:
- Doetschman T et al. (2012) Transforming growth factor beta signaling in adult cardiovascular diseases and repair. Cell Tissue Res. PMID 21953136